Staphylococcus epidermidis ATCC 12228
=====================================

Carbohydrate-active enzymes of this genome, by CAZy family (locus or protein name [GenBank protein]).
Taxonomy ID: 1282
Lineage: cellular organisms; Bacteria; Bacillati; Bacillota; Bacilli; Caryophanales; Staphylococcaceae; Staphylococcus
Glycoside Hydrolases (GH) in 12 proteins; GlycosylTransferases (GT) in 21 proteins; Carbohydrate Esterases (CE) in 1 proteins; Carbohydrate-Binding Modules (CBM) in 4 proteins

GH1
  F1613_11915 (LacG) [QHG32875.1]
GH13
  F1613_08745 [QHG32314.1]
GH25
  F1613_02575 [QHG31163.1]
GH32
  F1613_11150 [QHG32740.1]
GH73
  F1613_01765 [QHG31033.1]
  F1613_00045 [QHG30704.1]
  F1613_06570 [QHG31896.1]
  F1613_10215 [QHG32599.1]
  F1613_09990 [QHG32555.1]
GH170
  F1613_00085 [QHG30711.1]
GHnc
  F1613_01255 [QHG30938.1]
  F1613_11435 [QHG32791.1]
GT2
  F1613_05175 [QHG31643.1]
  F1613_04855 [QHG31580.1]
  F1613_00380 [QHG30770.1]
  F1613_02950 [QHG31236.1]
GT4
  F1613_00360 [QHG30766.1]
  F1613_08535 (BshA) [QHG32275.1]
  F1613_02680 [QHG31184.1]
  F1613_01820 (GtfA) [QHG31044.1]
  F1613_02290 [QHG31112.1]
  F1613_04450 [QHG31505.1]
  F1613_00835 [QHG30858.1]
GT8
  F1613_01815 (GtfB) [QHG31043.1]
GT26
  F1613_04835 [QHG31576.1]
GT28
  F1613_06390 [QHG31868.1]
  F1613_08355 [QHG32242.1]
GT51
  F1613_10745 [QHG32664.1]
  F1613_09815 [QHG32522.1]
  F1613_08495 [QHG32267.1]
GT119
  F1613_06880 [QHG31956.1]
  F1613_11380 [QHG32781.1]
GTnc
  F1613_01610 [QHG31005.1]
CE9
  F1613_05155 (NagA) [QHG31639.1]
CBM50
  F1613_05460 [QHG31697.1]
  F1613_08635 (EbpS) [QHG32294.1]
CBM50+CBM50
  F1613_04955 [QHG31599.1]
CBM50+CBM50+CBM50
  F1613_02295 (AaE) [QHG31113.1]